Organism: Thermohalobacter berrensis. Proteins placed by automatic annotation (unreviewed entries).

Member: molybdopterin molybdotransferase (EC 2.10.1.1). Genes: BET03_12140 (A0A419T2F0), BET03_12145 (A0A419T2H0), BET03_10010 (A0A419T658)
  adenylyl-molybdopterin + molybdate = Mo-molybdopterin + AMP + H(+) [RHEA:35047]
Member: GTP 3',8-cyclase (EC 4.1.99.22). Genes: moaA (BET03_12150, A0A419T2C3)
  GTP + AH2 + S-adenosyl-L-methionine = (8S)-3',8-cyclo-7,8-dihydroguanosine 5'-triphosphate + 5'-deoxyadenosine + L-methionine + A + H(+) [RHEA:49576]
Member: cyclic pyranopterin monophosphate synthase (EC 4.6.1.17). Genes: moaC (BET03_12155, A0A419T2K7)
  (8S)-3',8-cyclo-7,8-dihydroguanosine 5'-triphosphate = cyclic pyranopterin phosphate + diphosphate [RHEA:49580]
Other members. Genes: BET03_12110 (A0A419T252)

Pathway: molybdopterin biosynthesis (cofactor biosynthesis) in Thermohalobacter berrensis.
